A KEGG organism pathway
Organism: Myotis davidii (David's myotis) (Eukaryotes > Animals > Mammals > Chiroptera)
Projected from a reference pathway through KEGG orthologs, so not all of it need apply to this organism.

Genes:
* CDK7 (102751983): cyclin dependent kinase 7 [K02202; EC 2.7.11.22, 2.7.11.23]
* POLE (102754827): DNA polymerase epsilon, catalytic subunit [K02324; EC 2.7.7.7]
* POLE2 (102754967): DNA polymerase epsilon 2, accessory subunit [K02325; EC 2.7.7.7]
* POLE3 (102771370): DNA polymerase epsilon 3, accessory subunit [K02326; EC 2.7.7.7]
* POLD1 (102772389): DNA polymerase delta 1, catalytic subunit [K02327; EC 2.7.7.7]
* POLD2 (102752198): DNA polymerase delta 2, accessory subunit [K02328]
* POLR2A (102755359): RNA polymerase II subunit A [K03006; EC 2.7.7.6]
* POLR2J (102768098): RNA polymerase II subunit J [K03008]
* 102755915: DNA-directed RNA polymerases I, II, and III subunit RPABC4 [K03009]
* POLR2K (102768431): RNA polymerase II subunit K [K03009]
* 102758394: DNA-directed RNA polymerase II subunit RPB2-like [K03010; EC 2.7.7.6]
* 102760193: DNA-directed RNA polymerase II subunit RPB2-like [K03010; EC 2.7.7.6]
* POLR2B (102768887): RNA polymerase II subunit B [K03010; EC 2.7.7.6]
* POLR2C (102767709): RNA polymerase II subunit C [K03011]
* POLR2D (102768392): RNA polymerase II subunit D [K03012]
* POLR2E (102764259): RNA polymerase II subunit E [K03013]
* POLR2F (102764799): RNA polymerase II subunit F [K03014]
* POLR2G (102753168): RNA polymerase II subunit G [K03015]
* POLR2H (102769153): RNA polymerase II subunit H [K03016]
* POLR2I (102766441): RNA polymerase II subunit I [K03017]
* GTF2H1 (102766379): general transcription factor IIH subunit 1 [K03141]
* GTF2H2 (102772382): general transcription factor IIH subunit 2 [K03142]
* GTF2H3 (102751903): general transcription factor IIH subunit 3 [K03143]
* 102759614: general transcription factor IIH subunit 3 [K03143]
* GTF2H4 (102756910): general transcription factor IIH subunit 4 [K03144]
* POLD3 (102758635): DNA polymerase delta 3, accessory subunit [K03504]
* POLD4 (102767806): DNA polymerase delta 4, accessory subunit [K03505]
* POLE4 (102767991): DNA polymerase epsilon 4, accessory subunit [K03506; EC 2.7.7.7]
* RBX1 (102760790): ring-box 1 [K03868; EC 2.3.2.32]
* PCNA (102771035): proliferating cell nuclear antigen [K04802]
* CCNH (102762133): cyclin H [K06634]
* RPA1 (102762180): replication protein A1 [K07466]
* DDB2 (102756511): damage specific DNA binding protein 2 [K10140]
* ERCC8 (102762252): ERCC excision repair 8, CSA ubiquitin ligase complex subunit [K10570]
* CUL4B (102759962): cullin 4B [K10609]
* CUL4A (102763819): cullin 4A [K10609]
* DDB1 (102759807): damage specific DNA binding protein 1 [K10610]
* RPA2 (102774538): replication protein A2 [K10739]
* RPA3 (102755072): replication protein A3 [K10740]
* RPA4 (102754474): replication protein A4 [K10741]
* LIG1 (102763533): DNA ligase 1 [K10747; EC 6.5.1.1, 6.5.1.6, 6.5.1.7]
* RFC1 (102773039): replication factor C subunit 1 [K10754]
* RFC4 (102752958): replication factor C subunit 4 [K10755]
* RFC2 (102758777): replication factor C subunit 2 [K10755]
* RFC3 (102760177): replication factor C subunit 3 [K10756]
* RFC5 (102764683): replication factor C subunit 5 [K10756]
* XPC (102757590): XPC complex subunit, DNA damage recognition and repair factor [K10838]
* RAD23A (102752287): RAD23 homolog A, nucleotide excision repair protein [K10839]
* RAD23B (102753705): RAD23 homolog B, nucleotide excision repair protein [K10839]
* 102771899: centrin-2 [K10840]
* CETN2 (102772126): centrin 2 [K10840]
* ERCC6 (102766134): ERCC excision repair 6, chromatin remodeling factor [K10841]
* MNAT1 (102753049): MNAT1, CDK activating kinase assembly factor [K10842]
* ERCC3 (102753859): ERCC excision repair 3, TFIIH core complex helicase subunit [K10843; EC 5.6.2.4]
* ERCC2 (102757038): ERCC excision repair 2, TFIIH core complex helicase subunit [K10844; EC 5.6.2.3]
* GTF2H5 (102771891): general transcription factor IIH subunit 5 [K10845]
* ERCC5 (102758403): ERCC excision repair 5, endonuclease [K10846]
* XPA (102771790): XPA, DNA damage recognition and repair factor [K10847]
* ERCC4 (102752166): ERCC excision repair 4, endonuclease catalytic subunit [K10848; EC 3.1.-.-]
* ERCC1 (102753294): ERCC excision repair 1, endonuclease non-catalytic subunit [K10849]
* POLR2M (102755380): DNA-directed RNA polymerase II subunit GRINL1A [K21987]
* UVSSA (102775170): UV stimulated scaffold protein A [K23720]

The pathway described above: Nucleotide excision repair - Myotis davidii (David's myotis)
KEGG pathway myd03420
Class: Genetic Information Processing > Replication and repair
